EMBL GEMs Helicobacter saguini MIT 97 6194: Valine, leucine, and isoleucine metabolism
Organism: Helicobacter saguini MIT 97 6194
15 reactions and 12 genes.
The model file names no subsystems; reactions are grouped by the subsystem or pathway that their identifiers have in BiGG, VMH, KEGG or MetaCyc, so a group may be only a fragment of its pathway.

reaction | equation | compartment | EC | gene rule | PMID
Acetolactate synthase | H+ + 2 Pyruvate => (S)-2-Acetolactate + CO2 | cytosol | 2.2.1.6 | WP_034573105.1 or (WP_034571552.1 and WP_081948279.1) | -
Ketol-acid reductoisomerase (2,3-dihydroxy-3-methylbutanoate) | (R)-2,3-Dihydroxy-3-methylbutanoate + NADP+ <=> (S)-2-Acetolactate + H+ + NADPH | cytosol | 1.1.1.86 | WP_034571993.1 | -
Dihydroxy-acid dehydratase (2,3-dihydroxy-3-methylbutanoate) | (R)-2,3-Dihydroxy-3-methylbutanoate => 3-Methyl-2-oxobutanoate + H2O | cytosol | 4.2.1.9 | WP_034574674.1 | -
2-isopropylmalate synthase | 3-Methyl-2-oxobutanoate + Acetyl-CoA + H2O => 3-Carboxy-3-hydroxy-4-methylpentanoate + CoA + H+ | cytosol | 2.3.3.13 | WP_034570798.1 | -
2-isopropylmalate hydratase | 2-Isopropylmaleate + H2O <=> 3-Carboxy-3-hydroxy-4-methylpentanoate | cytosol | 4.2.1.33 | WP_034573177.1 and WP_052062800.1 | -
Valine transaminase | 2-Oxoglutarate + L-Valine <=> 3-Methyl-2-oxobutanoate + L-Glutamate | cytosol | 2.6.1.6 | WP_034573630.1 | -
Isoleucine transaminase | 2-Oxoglutarate + L-Isoleucine <=> (S)-3-Methyl-2-oxopentanoate + L-Glutamate | cytosol | 2.6.1.42 | WP_034573630.1 | -
Leucine transaminase (irreversible) | 4-Methyl-2-oxopentanoate + L-Glutamate => 2-Oxoglutarate + L-Leucine | cytosol | 2.6.1.67 | WP_034573630.1 | -
3-isopropylmalate dehydrogenase | 3-Carboxy-2-hydroxy-4-methylpentanoate + NAD+ => 3-Carboxy-4-methyl-2-oxopentanoate + H+ + NADH | cytosol | 1.1.1.85 | WP_034572619.1 | -
2-Oxo-4-methyl-3-carboxypentanoate decarboxylation | 3-Carboxy-4-methyl-2-oxopentanoate + H+ => 4-Methyl-2-oxopentanoate + CO2 | cytosol | 1.1.1.85 | WP_034572619.1 (can also be spontaneous) | -
3-isopropylmalate dehydratase | 3-Carboxy-2-hydroxy-4-methylpentanoate <=> 2-Isopropylmaleate + H2O | cytosol | 4.2.1.33 | WP_034573177.1 and WP_052062800.1 | -
L-threonine deaminase | L-Threonine => 2-Oxobutanoate + Ammonium | cytosol | 4.3.1.19 | WP_034570389.1 or WP_034573083.1 | -
2-aceto-2-hydroxybutanoate synthase | 2-Oxobutanoate + H+ + Pyruvate => (S)-2-Aceto-2-hydroxybutanoate + CO2 | cytosol | 2.2.1.6 | (WP_034571552.1 and WP_034573105.1) or (WP_034571552.1 and WP_081948279.1) | -
Ketol-acid reductoisomerase (2-Acetolactate) | (S)-2-Aceto-2-hydroxybutanoate + H+ + NADPH <=> (R)-2,3-Dihydroxy-3-methylpentanoate + NADP+ | cytosol | 1.1.1.86 | WP_034571993.1 | -
Dihydroxy-acid dehydratase (2,3-dihydroxy-3-methylpentanoate) | (R)-2,3-Dihydroxy-3-methylpentanoate => (S)-3-Methyl-2-oxopentanoate + H2O | cytosol | 4.2.1.9 | WP_034574674.1 | -